One subsystem of EMBL GEMs Nocardia cyriacigeorgica GUH 2, a genome-scale metabolic model of Nocardia cyriacigeorgica GUH 2: 117 reactions and 114 genes.
The model file names no subsystems; reactions are grouped by the subsystem or pathway that their identifiers have in BiGG, VMH, KEGG or MetaCyc, so a group may be only a fragment of its pathway.

1. 4-amino-4-deoxychorismate synthase, EC 2.6.1.85
   Chorismate + L-Glutamine -> 4-amino-4-deoxychorismate + L-Glutamate  (cytosol)

2. 4-aminobenzoate synthase, EC 4.1.3.38
   4-amino-4-deoxychorismate -> 4-Aminobenzoate + H+ + Pyruvate  (cytosol)
   Genes: WP_014351757.1 or WP_048832699.1

3. Dihydropteroate synthase, EC 2.5.1.15
   4-Aminobenzoate + 6-hydroxymethyl-dihydropterin pyrophosphate -> Dihydropteroate + Diphosphate  (cytosol)
   Genes: WP_014352687.1 or WP_048832642.1

4. Dihydrofolate synthase, EC 6.3.2.17
   ATP + Dihydropteroate + L-Glutamate -> ADP + 7,8-Dihydrofolate + H+ + Phosphate  (cytosol)
   Genes: WP_048833973.1

5. Dihydrofolate reductase, EC 1.5.1.3
   7,8-Dihydrofolate + H+ + NADPH <-> NADP+ + 5,6,7,8-Tetrahydrofolate  (cytosol)
   Genes: WP_014352991.1 or WP_014353515.1

6. 1-deoxy-D-xylulose 5-phosphate synthase, EC 2.2.1.7
   Glyceraldehyde 3-phosphate + H+ + Pyruvate -> CO2 + 1-deoxy-D-xylulose 5-phosphate  (cytosol)
   Genes: WP_014351858.1

7. 1-deoxy-D-xylulose reductoisomerase, EC 1.1.1.267
   1-deoxy-D-xylulose 5-phosphate + H+ + NADPH -> 2-C-methyl-D-erythritol 4-phosphate + NADP+  (cytosol)
   Genes: WP_014352058.1

8. 2-C-methyl-D-erythritol 4-phosphate cytidylyltransferase, EC 2.7.7.60
   2-C-methyl-D-erythritol 4-phosphate + CTP + H+ -> 4-(cytidine 5'-diphospho)-2-C-methyl-D-erythritol + Diphosphate  (cytosol)
   Genes: WP_081505283.1

9. 4-(cytidine 5'-diphospho)-2-C-methyl-D-erythritol kinase, EC 2.7.1.148
   4-(cytidine 5'-diphospho)-2-C-methyl-D-erythritol + ATP -> 2-phospho-4-(cytidine 5'-diphospho)-2-C-methyl-D-erythritol + ADP + H+  (cytosol)
   Genes: WP_048834413.1

10. 2-C-methyl-D-erythritol 2,4-cyclodiphosphate synthase, EC 4.6.1.12
   2-phospho-4-(cytidine 5'-diphospho)-2-C-methyl-D-erythritol -> 2-C-methyl-D-erythritol 2,4-cyclodiphosphate + CMP  (cytosol)
   Genes: WP_048833862.1

11. 2C-methyl-D-erythritol 2,4 cyclodiphosphate dehydratase
   2-C-methyl-D-erythritol 2,4-cyclodiphosphate + NADH -> 1-hydroxy-2-methyl-2-(E)-butenyl 4-diphosphate + H2O + NAD+  (cytosol)
   Genes: WP_014351878.1 or ispG

12. 1-hydroxy-2-methyl-2-(E)-butenyl 4-diphosphate reductase (dmpp), EC 1.17.1.2
   H+ + 1-hydroxy-2-methyl-2-(E)-butenyl 4-diphosphate + NADH -> Dimethylallyl diphosphate + H2O + NAD+  (cytosol)
   Genes: rpsA or WP_048834397.1

13. Dimethylallyltranstransferase, EC 2.5.1.1
   Dimethylallyl diphosphate + Isopentenyl diphosphate -> Geranyl diphosphate + Diphosphate  (cytosol)
   Genes: WP_014350105.1

14. Geranyltranstransferase, EC 2.5.1.10
   Geranyl diphosphate + Isopentenyl diphosphate -> Farnesyl diphosphate + Diphosphate  (cytosol)
   Genes: WP_014350102.1 or WP_014352798.1

15. Octaprenyl pyrophosphate synthase, EC 2.5.1.90
   Farnesyl diphosphate + 5 Isopentenyl diphosphate -> All-trans-Octaprenyl diphosphate + 5 Diphosphate  (cytosol)
   Genes: WP_048833682.1

16. 1,4-dihydroxy-2-naphthoate octaprenyltransferase
   1,4-Dihydroxy-2-naphthoate + All-trans-Octaprenyl diphosphate -> 2-Demethylmenaquinone 8 + CO2 + H+ + Diphosphate  (cytosol)
   Genes: WP_014353142.1

17. Isopentenyl-diphosphate D-isomerase, EC 5.3.3.2
   Isopentenyl diphosphate <-> Dimethylallyl diphosphate  (cytosol)
   Genes: WP_014351573.1 or WP_048834082.1

18. 1-hydroxy-2-methyl-2-(E)-butenyl 4-diphosphate reductase (ipdp), EC 1.17.1.2
   H+ + 1-hydroxy-2-methyl-2-(E)-butenyl 4-diphosphate + NADH -> H2O + Isopentenyl diphosphate + NAD+  (cytosol)
   Genes: rpsA or WP_048834397.1

19. Pyridoxine 5'-phosphate synthase
   1-deoxy-D-xylulose 5-phosphate + NAD+ + O-Phospho-4-hydroxy-L-threonine -> CO2 + H+ + 2 H2O + NADH + Pyridoxine 5'-phosphate + Phosphate  (cytosol)

20. Pyridoxine 5'-phosphate oxidase, EC 1.4.3.5
   O2 + Pyridoxine 5'-phosphate -> Hydrogen peroxide + Pyridoxal 5'-phosphate  (cytosol)
   Genes: WP_014348955.1 or WP_048833702.1

21. D-alanine transaminase
   D-Alanine + Pyridoxal 5'-phosphate -> Pyridoxamine 5'-phosphate + Pyruvate  (cytosol)

22. Hypothetical enyme, EC 3.1.3.74
   H2O + Pyridoxamine 5'-phosphate -> Phosphate + Pyridoxamine  (cytosol)
   Genes: WP_048833730.1

23. Pyridoxamine 5'-phosphate oxidase, EC 1.4.3.5
   H2O + O2 + Pyridoxamine 5'-phosphate -> Hydrogen peroxide + Ammonium + Pyridoxal 5'-phosphate  (cytosol)
   Genes: WP_014348955.1 or WP_048833702.1

24. Alanine transaminase
   L-Alanine + Pyridoxal 5'-phosphate -> Pyridoxamine 5'-phosphate + Pyruvate  (cytosol)

25. Pyridoxal 5-phosphate phosphatase, EC 3.1.3.74
   H2O + Pyridoxal 5'-phosphate -> Phosphate + Pyridoxal  (cytosol)
   Genes: WP_014348426.1 or WP_048833730.1

26. Pyridoxal kinase, EC 2.7.1.35
   ATP + Pyridoxal -> ADP + H+ + Pyridoxal 5'-phosphate  (cytosol)

27. Pyridoxine 5-phosphate phosphatase, EC 3.1.3.74
   H2O + Pyridoxine 5'-phosphate -> Phosphate + Pyridoxine  (cytosol)
   Genes: WP_048833730.1

28. Thiazole phosphate synthesis
   ATP + L-Cysteine + 1-deoxy-D-xylulose 5-phosphate + L-Tyrosine -> 4-Methyl-5-(2-phosphoethyl)-thiazole + L-Alanine + AMP + CO2 + H+ + H2O + Diphosphate + 4-Hydroxy-benzyl alcohol  (cytosol)
   Genes: WP_014353376.1 or WP_014353378.1

29. Thiamine-phosphate diphosphorylase, EC 2.5.1.3
   2-Methyl-4-amino-5-hydroxymethylpyrimidine diphosphate + 4-Methyl-5-(2-phosphoethyl)-thiazole + H+ -> Diphosphate + Thiamin monophosphate  (cytosol)
   Genes: WP_048833729.1

30. Thiamine-phosphate kinase, EC 2.7.4.16
   ATP + Thiamin monophosphate -> ADP + Thiamine diphosphate  (cytosol)
   Genes: WP_081505451.1

31. 2-oxoglutarate decarboxylase, EC 4.1.1.71
   2-Oxoglutarate + H+ + Thiamine diphosphate -> CO2 + Succinate semialdehyde-thiamin diphosphate anion  (cytosol)
   Genes: WP_014353131.1

32. 2-succinyl-6-hydroxy-2,4-cyclohexadiene 1-carboxylate synthase
   Isochorismate + Succinate semialdehyde-thiamin diphosphate anion -> 2-Succinyl-6-hydroxy-2,4-cyclohexadiene-1-carboxylate + Pyruvate + Thiamine diphosphate  (cytosol)
   Genes: WP_014353131.1

33. O-succinylbenzoate-CoA synthase, EC 4.2.1.113
   2-Succinyl-6-hydroxy-2,4-cyclohexadiene-1-carboxylate -> H2O + O-Succinylbenzoate  (cytosol)
   Genes: WP_081505528.1

34. O-succinylbenzoate-CoA ligase, EC 6.2.1.26
   ATP + CoA + O-Succinylbenzoate -> AMP + Diphosphate + O-Succinylbenzoyl-CoA  (cytosol)
   Genes: WP_014353137.1 or WP_014353673.1

35. Naphthoate synthase, EC 4.1.3.36
   O-Succinylbenzoyl-CoA -> CoA + 1,4-Dihydroxy-2-naphthoate  (cytosol)
   Genes: WP_014353135.1

36. Glutamyl-tRNA synthetase, EC 6.1.1.24
   ATP + L-Glutamate + TRNA (Glu) -> AMP + L-Glutamyl-tRNA(Glu) + Diphosphate  (cytosol)
   Genes: WP_048832556.1

37. Glutamyl-tRNA reductase, EC 1.2.1.70
   L-Glutamyl-tRNA(Glu) + H+ + NADPH -> L-Glutamate 1-semialdehyde + NADP+ + TRNA (Glu)  (cytosol)
   Genes: WP_014353172.1

38. Glutamate-1-semialdehyde aminotransferase, EC 5.4.3.8
   L-Glutamate 1-semialdehyde <-> 5-Amino-4-oxopentanoate  (cytosol)
   Genes: WP_048833690.1

39. Porphobilinogen synthase, EC 4.2.1.24
   2 5-Amino-4-oxopentanoate -> H+ + 2 H2O + Porphobilinogen  (cytosol)
   Genes: WP_048833691.1

40. Hydroxymethylbilane synthase, EC 4.3.1.8
   H2O + 4 Porphobilinogen -> Hydroxymethylbilane + 4 Ammonium  (cytosol)
   Genes: WP_014353171.1

41. Uroporphyrinogen-III synthase, EC 4.2.1.75
   Hydroxymethylbilane -> H2O + Uroporphyrinogen III  (cytosol)
   Genes: C5B73_RS11475

42. Uroporphyrinogen methyltransferase, EC 2.1.1.107
   2 S-Adenosyl-L-methionine + Uroporphyrinogen III -> 2 S-Adenosyl-L-homocysteine + Dihydrosirohydrochlorin + H+  (cytosol)
   Genes: WP_048833524.1

43. Sirohydrochlorin dehydrogenase (NAD), EC 1.3.1.76
   Dihydrosirohydrochlorin + NAD+ -> H+ + NADH + Sirohydrochlorin  (cytosol)
   Genes: WP_048833524.1

44. Sirohydrochlorin ferrochelatase, EC 4.99.1.4
   Fe2+ + Sirohydrochlorin -> 3 H+ + Siroheme  (cytosol)
   Genes: WP_048833524.1

45. SHCHD3
   Dihydrosirohydrochlorin + NAD+ -> H+ + NADH + Sirohydrochlorin 2  (cytosol)
   Genes: WP_048833524.1

46. Uroporphyrinogen decarboxylase (uroporphyrinogen III), EC 4.1.1.37
   4 H+ + Uroporphyrinogen III -> 4 CO2 + Coproporphyrinogen III  (cytosol)
   Genes: WP_014351854.1

47. Coproporphyrinogen oxidase (O2 required), EC 1.3.3.3
   Coproporphyrinogen III + 2 H+ + O2 -> 2 CO2 + 2 H2O + Protoporphyrinogen IX  (cytosol)
   Genes: WP_048833983.1

48. Protoporphyrinogen oxidase (aerobic), EC 1.3.3.4
   1.5 O2 + Protoporphyrinogen IX -> 3 H2O + Protoporphyrin  (cytosol)
   Genes: WP_014349402.1 or WP_014351128.1 or WP_014351236.1 or WP_014351851.1

49. Ferrochelatase, EC 4.99.1.1
   Fe2+ + Protoporphyrin -> 2 H+ + Protoheme  (cytosol)
   Genes: WP_014350861.1

50. Protoporphyrinogen oxidase (anaerobic), EC 1.3.3.4
   3 Fumarate + Protoporphyrinogen IX -> Protoporphyrin + 3 Succinate  (cytosol)
   Genes: WP_014351128.1

51. O-Phospho-4-hydroxy-L-threonine:2-oxoglutarate aminotransferase, EC 2.6.1.52
   L-Glutamate + 2-Oxo-3-hydroxy-4-phosphobutanoate <-> 2-Oxoglutarate + O-Phospho-4-hydroxy-L-threonine  (cytosol)
   Genes: WP_014348952.1

52. 4-Hydroxy-L-threonine synthase, EC 4.2.3.1
   H2O + O-Phospho-4-hydroxy-L-threonine -> 4-Hydroxy-L-threonine + Phosphate  (cytosol)
   Genes: WP_014349397.1

53. 4-Hydroxy-L-threonine kinase, EC 2.7.1
   4-Hydroxy-L-threonine + ATP -> ADP + H+ + O-Phospho-4-hydroxy-L-threonine  (cytosol)

54. S-adenosylmethione:2-demthylmenaquinole methyltransferase (menaquinone 8), EC 2.1.1.163
   2-Demethylmenaquinol 8 + S-Adenosyl-L-methionine -> S-Adenosyl-L-homocysteine + H+ + Menaquinol 8  (cytosol)
   Genes: WP_014348547.1 or WP_014349994.1 or WP_048834025.1

55. 5-amino-6-(5-phosphoribosylamino)uracil reductase, EC 1.1.1.193
   5-Amino-6-(5'-phosphoribosylamino)uracil + H+ + NADPH -> 5-Amino-6-(5'-phosphoribitylamino)uracil + NADP+  (cytosol)
   Genes: WP_014351844.1

56. Pyrimidine phosphatase, EC 3.1.3.-
   5-Amino-6-(5'-phosphoribitylamino)uracil + H2O -> 4-(1-D-Ribitylamino)-5-aminouracil + Phosphate  (cytosol)

57. Riboflavin synthase, EC 2.5.1.78
   4-(1-D-Ribitylamino)-5-aminouracil + 3,4-dihydroxy-2-butanone 4-phosphate -> 6,7-Dimethyl-8-(1-D-ribityl)lumazine + 2 H2O + Phosphate  (cytosol)
   Genes: WP_014351705.1 and WP_014351707.1

58. Riboflavin synthase, EC 2.5.1.9
   2 6,7-Dimethyl-8-(1-D-ribityl)lumazine -> 4-(1-D-Ribitylamino)-5-aminouracil + Riboflavin  (cytosol)
   Genes: WP_014351705.1 and WP_014351707.1

59. Riboflavin kinase, EC 2.7.1.26
   ATP + Riboflavin -> ADP + FMN + H+  (cytosol)
   Genes: WP_048833516.1 or WP_048834229.1

60. FMN adenylyltransferase, EC 2.7.7.2
   ATP + FMN + H+ -> FAD + Diphosphate  (cytosol)
   Genes: WP_048833516.1

61. FMN reductase, EC 1.5.1.42
   FMN + H+ + NADH -> Reduced FMN + NAD+  (cytosol)
   Genes: WP_014350966.1 or WP_014353138.1 or WP_014353445.1 or WP_014353640.1 or WP_048833527.1

62. FMN reductase, EC 1.5.1.39
   FMN + H+ + NADPH -> Reduced FMN + NADP+  (cytosol)
   Genes: WP_014350966.1 or WP_014353138.1 or WP_014353445.1 or WP_048833527.1 or WP_048833750.1

63. Aspartate 1-decarboxylase, EC 4.1.1.15
   L-Aspartate + H+ -> Beta-Alanine + CO2  (cytosol)
   Genes: panD

64. Pantothenate synthase, EC 6.3.2.1
   Beta-Alanine + ATP + (R)-Pantoate -> AMP + H+ + (R)-Pantothenate + Diphosphate  (cytosol)
   Genes: WP_014348710.1

65. Pantothenate kinase, EC 2.7.1.33
   ATP + (R)-Pantothenate -> D-4'-Phosphopantothenate + ADP + H+  (cytosol)
   Genes: WP_014348712.1 or WP_048833628.1

66. Phosphopantothenate-cysteine ligase, EC 6.3.2.5
   D-4'-Phosphopantothenate + CTP + L-Cysteine -> N-((R)-4-Phosphopantothenoyl)-L-cysteine + CMP + H+ + Diphosphate  (cytosol)
   Genes: WP_014351597.1 or WP_014351722.1

67. Phosphopantothenoylcysteine decarboxylase, EC 4.1.1.36
   N-((R)-4-Phosphopantothenoyl)-L-cysteine + H+ -> CO2 + Pantetheine 4'-phosphate  (cytosol)
   Genes: WP_014351597.1 or WP_014351722.1

68. Pantetheine-phosphate adenylyltransferase, EC 2.7.7.3
   ATP + H+ + Pantetheine 4'-phosphate -> Dephospho-CoA + Diphosphate  (cytosol)
   Genes: WP_048833536.1

69. Dephospho-CoA kinase, EC 2.7.1.24
   ATP + Dephospho-CoA -> ADP + CoA + H+  (cytosol)
   Genes: WP_081505369.1

70. L-aspartate oxidase
   L-Aspartate + Ubiquinone-8 -> H+ + Iminoaspartate + Ubiquinol-8  (cytosol)
   Genes: WP_014350644.1

71. Quinolinate synthase, EC 2.5.1.72
   Dihydroxyacetone phosphate + Iminoaspartate -> 2 H2O + Phosphate + Quinolinate  (cytosol)
   Genes: WP_014350219.1

72. Nicotinate-nucleotide diphosphorylase (carboxylating), EC 2.4.2.19
   2 H+ + 5-Phospho-alpha-D-ribose 1-diphosphate + Quinolinate -> CO2 + Nicotinate D-ribonucleotide + Diphosphate  (cytosol)
   Genes: WP_014350221.1

73. L-aspartate oxidase
   L-Aspartate + Menaquinone 8 -> H+ + Iminoaspartate + Menaquinol 8  (cytosol)
   Genes: WP_014350644.1

74. L-aspartate oxidase, EC 1.5.99
   L-Aspartate + Fumarate -> H+ + Iminoaspartate + Succinate  (cytosol)
   Genes: WP_014350220.1 or WP_014350644.1

75. L-aspartate oxidase, EC 1.4.3.16
   L-Aspartate + O2 -> H+ + Hydrogen peroxide + Iminoaspartate  (cytosol)
   Genes: WP_014350644.1

76. Biotin synthase (ala-L producing)
   L-Cysteine + Dethiobiotin -> L-Alanine + Biotin + 2 H+  (cytosol)
   Genes: WP_086008224.1

77. Biotin synthase, EC 2.8.1.6
   Dethiobiotin + 2 Sulfur <-> Biotin + Hydrogen sulfide  (cytosol)
   Genes: WP_086008224.1

78. Cobinamide adenyltransferase, EC 2.5.1.17
   ATP + Cobinamide + H+ <-> Adenosyl cobinamide + Inorganic triphosphate  (cytosol)
   Genes: WP_014352023.1

79. Cob(I)alamin adenosyltransferase, EC 2.5.1.17
   ATP + Cob(I)alamin + H+ <-> Adenosylcobalamin + Inorganic triphosphate  (cytosol)
   Genes: WP_014352023.1

80. Cobinamide adenyltransferase
   ATP + Cobinamide + H2O -> Adenosyl cobinamide + Phosphate + Diphosphate  (cytosol)

81. Cob(I)alamin adenosyltransferase, EC 2.5.1.17
   ATP + Cob(I)alamin + H2O -> Adenosylcobalamin + Phosphate + Diphosphate  (cytosol)

82. 3,4-Dihydroxy-2-butanone-4-phosphate synthase, EC 4.1.99.12
   D-Ribulose 5-phosphate -> 3,4-dihydroxy-2-butanone 4-phosphate + Formate + H+  (cytosol)
   Genes: WP_014351021.1

83. Erythrose 4-phosphate dehydrogenase, EC 1.2.1.72
   D-Erythrose 4-phosphate + H2O + NAD+ <-> 4-Phospho-D-erythronate + 2 H+ + NADH  (cytosol)

84. Erythronate 4-phosphate (4per) dehydrogenase, EC 1.1.1.290
   4-Phospho-D-erythronate + NAD+ <-> H+ + NADH + 2-Oxo-3-hydroxy-4-phosphobutanoate  (cytosol)

85. FAD reductase, EC 1.5.1.45
   FAD + H+ + NADH -> FADH2 + NAD+  (cytosol)
   Genes: WP_014350648.1 or WP_014353445.1

86. Fe(III) reduction
   FADH2 + 2 Fe3+ -> FAD + 2 Fe2+ + 2 H+  (cytosol)
   Genes: WP_014353445.1

87. GDP diphosphokinase, EC 2.7.6.5
   ATP + GDP -> AMP + H+ + Guanosine 3',5'-bis(diphosphate)  (cytosol)

88. Guanosine-3',5'-bis(diphosphate) 3'-diphosphatase, EC 3.1.7.2
   H2O + Guanosine 3',5'-bis(diphosphate) -> GDP + Diphosphate  (cytosol)
   Genes: WP_014352870.1

89. Glutathione oxidoreductase, EC 1.8.1.7
   Oxidized glutathione + H+ + NADPH <-> 2 Reduced glutathione + NADP+  (cytosol)

90. Formaldehyde glutathione ligase (spontaneous), EC 4.4.1.22
   Formaldehyde + Reduced glutathione <-> Hydroxymethylglutathione  (cytosol)
   Genes: none (spontaneous)

91. Formaldehyde dehydrogenase, EC 1.1.1, 1.1.1.284
   Hydroxymethylglutathione + NAD+ <-> S-Formylglutathione + H+ + NADH  (cytosol)
   Genes: WP_014349908.1

92. S-Formylglutathione hydralase, EC 3.1.2.12
   S-Formylglutathione + H2O -> Formate + Reduced glutathione + H+  (cytosol)
   Genes: WP_014350481.1 or WP_014350932.1 or WP_014352494.1 or WP_086008245.1

93. GTP cyclohydrolase I, EC 3.5.4.16
   GTP + H2O -> 2-Amino-4-hydroxy-6-(erythro-1,2,3-trihydroxypropyl)dihydropteridine triphosphate + Formate + H+  (cytosol)
   Genes: WP_086008246.1

94. Dihydroneopterin triphosphate pyrophosphatase, EC 3.6.1.67
   2-Amino-4-hydroxy-6-(erythro-1,2,3-trihydroxypropyl)dihydropteridine triphosphate + H2O -> Dihydroneopterin monophosphate + H+ + Diphosphate  (cytosol)
   Genes: WP_014351423.1 or WP_014352226.1 or WP_081505469.1

95. Dihydroneopterin monophosphate dephosphorylase, EC 3.6.1.-
   Dihydroneopterin monophosphate + H2O -> Dihydroneopterin + Phosphate  (cytosol)
   Genes: WP_014350300.1 or WP_081505469.1

96. Dihydroneopterin aldolase reversible, EC 4.1.2.25
   Dihydroneopterin <-> 6-hydroxymethyl dihydropterin + Glycolaldehyde  (cytosol)
   Genes: WP_014348705.1

97. 6-hydroxymethyl-dihydropterin pyrophosphokinase, EC 2.7.6.3
   6-hydroxymethyl dihydropterin + ATP -> 6-hydroxymethyl-dihydropterin pyrophosphate + AMP + H+  (cytosol)

98. GTP diphosphokinase, EC 2.7.6.5
   ATP + GTP -> AMP + Guanosine 3'-diphosphate 5'-triphosphate + H+  (cytosol)
   Genes: WP_014351794.1

99. Guanosine 3'-diphosphate 5'-triphosphate 3'-diphosphatase, EC 3.1.7.2
   Guanosine 3'-diphosphate 5'-triphosphate + H2O -> GTP + Diphosphate  (cytosol)
   Genes: WP_014352870.1

100. Hydroxymethylpyrimidine kinase (ATP), EC 2.7.1.49
   4-Amino-5-hydroxymethyl-2-methylpyrimidine + ATP -> 4-Amino-2-methyl-5-phosphomethylpyrimidine + ADP + H+  (cytosol)
   Genes: WP_048833727.1

101. Phosphomethylpyrimidine kinase, EC 2.7.4.7
   4-Amino-2-methyl-5-phosphomethylpyrimidine + ATP -> 2-Methyl-4-amino-5-hydroxymethylpyrimidine diphosphate + ADP  (cytosol)
   Genes: WP_048833727.1

102. Isochorismate synthase, EC 5.4.4.2
   Chorismate <-> Isochorismate  (cytosol)
   Genes: WP_014353523.1

103. Isochorismatase, EC 3.3.2.1
   H2O + Isochorismate -> 2,3-Dihydro-2,3-dihydroxybenzoate + Pyruvate  (cytosol)
   Genes: WP_014352323.1

104. 2,3-dihydro-2,3-dihydroxybenzoate dehydrogenase, EC 1.3.1.28
   2,3-Dihydro-2,3-dihydroxybenzoate + NAD+ <-> 2,3-Dihydroxybenzoate + H+ + NADH  (cytosol)
   Genes: WP_014352324.1

105. 2,3-dihydroxybenzoate adenylate synthase, EC 2.7.7.58
   2,3-Dihydroxybenzoate + ATP + H+ -> (2,3-Dihydroxybenzoyl)adenylate + Diphosphate  (cytosol)
   Genes: WP_014348915.1

106. Enterochelin synthase
   3 (2,3-Dihydroxybenzoyl)adenylate + 3 L-seryl-AMP -> 6 AMP + Enterochelin + 9 H+  (cytosol)
   Genes: WP_014351993.1 or WP_014352514.1

107. Enterochelin synthase
   3 (2,3-Dihydroxybenzoyl)adenylate + 3 L-seryl-AMP -> 6 AMP + Enterochelin + 6 H+  (cytosol)
   Genes: WP_014351993.1

108. 3-methyl-2-oxobutanoate hydroxymethyltransferase, EC 2.1.2.11
   3-Methyl-2-oxobutanoate + H2O + 5,10-Methylenetetrahydrofolate -> 2-Dehydropantoate + 5,6,7,8-Tetrahydrofolate  (cytosol)
   Genes: WP_048833189.1

109. 2-dehydropantoate 2-reductase, EC 1.1.1.169
   2-Dehydropantoate + H+ + NADPH -> NADP+ + (R)-Pantoate  (cytosol)
   Genes: WP_014351552.1

110. NAD diphosphatase, EC 3.6.1.9
   H2O + NAD+ -> AMP + 2 H+ + NMN  (cytosol)
   Genes: WP_014352211.1 or WP_014352473.1

111. NMN nucleosidase, EC 3.2.2.14
   H2O + NMN -> H+ + Nicotinamide + Alpha-D-Ribose 5-phosphate  (cytosol)

112. Nicotinamidase, EC 3.5.1.19
   H2O + Nicotinamide -> Nicotinate + Ammonium  (cytosol)
   Genes: WP_014349437.1 or WP_014350886.1

113. Nicotinic acid mononucleotide pyrophosphorylase, EC 6.3.4.21
   ATP + H2O + Nicotinate + 5-Phospho-alpha-D-ribose 1-diphosphate -> ADP + Nicotinate D-ribonucleotide + Phosphate + Diphosphate  (cytosol)
   Genes: WP_081505324.1

114. NAD kinase, EC 2.7.1.23
   ATP + NAD+ -> ADP + H+ + NADP+  (cytosol)
   Genes: WP_014350428.1

115. NAD synthase (nh3), EC 6.3.1.5
   ATP + Deamino-NAD+ + Ammonium -> AMP + H+ + NAD+ + Diphosphate  (cytosol)
   Genes: WP_014352289.1

116. Ribosylnicotinamide kinase, EC 2.7.1.22
   ATP + N Ribosylnicotinamide C11H15N2O5 -> ADP + H+ + NMN  (cytosol)
   Genes: WP_014351246.1

117. (L-seryl)adenylate synthase
   ATP + H+ + L-Serine <-> Diphosphate + L-seryl-AMP  (cytosol)
   Genes: WP_014349953.1 or WP_081505429.1

Subsystem: Cofactor and Prosthetic Group Biosynthesis